Megasphaera elsdenii DSM 20460 ATCC 25940

Carbohydrate-active enzymes of this genome, by CAZy family (locus or protein name [GenBank protein]).
Taxonomy ID: 1064535
Lineage: cellular organisms; Bacteria; Bacillati; Bacillota; Negativicutes; Veillonellales; Veillonellaceae; Megasphaera; Megasphaera elsdenii
Glycoside Hydrolases (GH) in 14 proteins; GlycosylTransferases (GT) in 25 proteins; Carbohydrate Esterases (CE) in 3 proteins; Carbohydrate-Binding Modules (CBM) in 2 proteins

GH1 (1): C6362_01075 [AVO73659.1]
GH3 (1): C6362_03240 [AVO74039.1]
GH13 (1): C6362_03320 [AVO74055.1]
GH18 (2): C6362_02220 [AVO73859.1]; C6362_08510 [AVO74965.1]
GH23 (3): C6362_00590 [AVO73570.1]; C6362_11305 [AVO75648.1]; C6362_09575 [AVO75166.1]
GH25 (1): C6362_09600 [AVO75170.1]
GH170 (1): C6362_05055 [AVO74354.1]
GHnc (1): C6362_00470 [AVO73547.1]
GT2 (7): C6362_01425 [AVO73714.1]; C6362_10475 [AVO75335.1]; C6362_07630 [AVO74811.1]; C6362_05660 [AVO74463.1]; C6362_05650 [AVO74461.1]; C6362_10495 [AVO75339.1]; C6362_00605 [AVO73573.1]
GT4 (2): C6362_05655 [AVO74462.1]; C6362_10500 [AVO75340.1]
GT5 (1): C6362_09340 [AVO75119.1]
GT8 (1): C6362_10505 [AVO75341.1]
GT9 (2): C6362_07565 [AVO74798.1]; C6362_07560 [AVO74797.1]
GT19 (1): C6362_01805 [AVO73783.1]
GT26 (1): C6362_01440 (fragment) [AVO75564.1]
GT28 (2): C6362_07515 (MurG) [AVO74788.1]; C6362_10270 [AVO75296.1]
GT30 (1): C6362_01795 [AVO73781.1]
GT35 (1): C6362_09330 [AVO75117.1]
GT51 (2): C6362_01840 [AVO73790.1]; C6362_01490 [AVO73726.1]
GT83 (1): C6362_00600 [AVO73572.1]
GT119 (2): C6362_02490 [AVO73907.1]; C6362_11560 [AVO75518.1]
GT121 (1): C6362_06470 [AVO74598.1]
CE4 (1): C6362_02840 [AVO73966.1]
CE9 (1): C6362_03245 (NagA) [AVO74040.1]
CE11 (1): C6362_01825 (LpxC) (fragment) [AVO73787.1]
CBM34+GH13+GH77 (1): C6362_09345 (MalQ) [AVO75120.1]
CBM48+GH13 (1): C6362_09335 [AVO75118.1]